Protein lipoylation via exogenous pathway in Veronia nyctiphanis

Class: Protein modification. Proteins placed by automatic annotation (unreviewed entries).

Sub-pathway: protein N(6)-(lipoyl)lysine from lipoate
Step 1 of 2: lipoate--protein ligase (EC 6.3.1.20). Genes: lplA (CS022_23255, A0A4Q0YIC1)
  L-lysyl-[lipoyl-carrier protein] + (R)-lipoate + ATP = N(6)-[(R)-lipoyl]-L-lysyl-[lipoyl-carrier protein] + AMP + diphosphate + H(+) [RHEA:49288]
